Valine, leucine and isoleucine biosynthesis - Dyadobacter fermentans
KEGG pathway dfe00290
Organism: Dyadobacter fermentans (Prokaryotes > Bacteria > Bacteroidota > Dyadobacter)
Derived from the reference map by orthology, which does not show that the pathway is active here.
Class: Metabolism > Amino acid metabolism

## Valine/isoleucine biosynthesis, pyruvate => valine / 2-oxobutanoate => isoleucine (module M00019, complete in this genome)
(1) Pyruvate => (S)-2-Acetolactate. (S)-2-Acetolactate + CO2 <=> 2 Pyruvate (R00226, EC 2.2.1.6). Catalysed by acetolactate synthase I/II/III large subunit: Dfer_3681; acetolactate synthase I/III small subunit: Dfer_3680.
(2) (S)-2-Acetolactate <=> 3-Hydroxy-3-methyl-2-oxobutanoic acid (R05071, EC 1.1.1.86). Catalysed by ketol-acid reductoisomerase: Dfer_3679.
(3) 3-Hydroxy-3-methyl-2-oxobutanoic acid <=> (R)-2,3-Dihydroxy-3-methylbutanoate. (R)-2,3-Dihydroxy-3-methylbutanoate + NADP+ <=> 3-Hydroxy-3-methyl-2-oxobutanoic acid + NADPH + H+ (R04440, EC 1.1.1.86). Catalysed by ketol-acid reductoisomerase: Dfer_3679.
- Alternative to steps 2-3: (S)-2-Acetolactate => (R)-2,3-Dihydroxy-3-methylbutanoate. (R)-2,3-Dihydroxy-3-methylbutanoate + NADP+ <=> (S)-2-Acetolactate + NADPH + H+ (R04439, EC 1.1.1.86). Catalysed by ketol-acid reductoisomerase: Dfer_3679.
(4) (R)-2,3-Dihydroxy-3-methylbutanoate => 3-Methyl-2-oxobutanoic acid. (R)-2,3-Dihydroxy-3-methylbutanoate <=> 3-Methyl-2-oxobutanoic acid + H2O (R04441, EC 4.2.1.9). Catalysed by dihydroxy-acid dehydratase: Dfer_3684.
(5) 3-Methyl-2-oxobutanoic acid => L-Valine. L-Valine + 2-Oxoglutarate <=> 3-Methyl-2-oxobutanoic acid + L-Glutamate (R01214, EC 2.6.1.42). Catalysed by branched-chain amino acid aminotransferase: Dfer_3303.
(6) New starting compound: 2-Oxobutanoate => (S)-2-Aceto-2-hydroxybutanoate. Pyruvate + 2-Oxobutanoate <=> (S)-2-Aceto-2-hydroxybutanoate + CO2 (R08648, EC 2.2.1.6). Catalysed by acetolactate synthase I/II/III large subunit: Dfer_3681; acetolactate synthase I/III small subunit: Dfer_3680.
(7) (S)-2-Aceto-2-hydroxybutanoate <=> (R)-3-Hydroxy-3-methyl-2-oxopentanoate (R05069, EC 1.1.1.86). Catalysed by ketol-acid reductoisomerase: Dfer_3679.
(8) (R)-3-Hydroxy-3-methyl-2-oxopentanoate <=> (R)-2,3-Dihydroxy-3-methylpentanoate. (R)-2,3-Dihydroxy-3-methylpentanoate + NADP+ <=> (R)-3-Hydroxy-3-methyl-2-oxopentanoate + NADPH + H+ (R05068, EC 1.1.1.86). Catalysed by ketol-acid reductoisomerase: Dfer_3679.
(9) (R)-2,3-Dihydroxy-3-methylpentanoate => (S)-3-Methyl-2-oxopentanoic acid. (R)-2,3-Dihydroxy-3-methylpentanoate <=> (S)-3-Methyl-2-oxopentanoic acid + H2O (R05070, EC 4.2.1.9). Catalysed by dihydroxy-acid dehydratase: Dfer_3684.
(10) (S)-3-Methyl-2-oxopentanoic acid => L-Isoleucine. L-Isoleucine + 2-Oxoglutarate <=> (S)-3-Methyl-2-oxopentanoic acid + L-Glutamate (R02199, EC 2.6.1.42). Catalysed by branched-chain amino acid aminotransferase: Dfer_3303.

## Isoleucine biosynthesis, pyruvate => 2-oxobutanoate (module M00535, complete in this genome)
(1) Pyruvate => (R)-2-Methylmalate. Acetyl-CoA + Pyruvate + H2O <=> (R)-2-Methylmalate + CoA (R07399, EC 2.3.3.21). Catalysed by (R)-citramalate synthase: Dfer_3672.
(2) (R)-2-Methylmalate => 2-Methylmaleate. (R)-2-Methylmalate <=> 2-Methylmaleate + H2O (R03896, EC 4.2.1.35). Catalysed by 3-isopropylmalate/(R)-2-methylmalate dehydratase large subunit: Dfer_3675; 3-isopropylmalate/(R)-2-methylmalate dehydratase small subunit: Dfer_3673.
(3) 2-Methylmaleate => D-erythro-3-Methylmalate. 2-Methylmaleate + H2O <=> D-erythro-3-Methylmalate (R03898, EC 4.2.1.35). Catalysed by 3-isopropylmalate/(R)-2-methylmalate dehydratase large subunit: Dfer_3675; 3-isopropylmalate/(R)-2-methylmalate dehydratase small subunit: Dfer_3673.
(4) D-erythro-3-Methylmalate => 2-Oxobutanoate. 2-Oxobutanoate + CO2 + NADH + H+ <=> D-erythro-3-Methylmalate + NAD+ (R00994, EC 1.1.1.85). Catalysed by 3-isopropylmalate dehydrogenase: Dfer_3671.

## Leucine biosynthesis, 2-oxoisovalerate => 2-oxoisocaproate (module M00432, complete in this genome)
(1) 3-Methyl-2-oxobutanoic acid + Acetyl-CoA => alpha-Isopropylmalate. alpha-Isopropylmalate + CoA <=> Acetyl-CoA + 3-Methyl-2-oxobutanoic acid + H2O (R01213, EC 2.3.3.13). Catalysed by 2-isopropylmalate synthase: Dfer_3670.
(2) alpha-Isopropylmalate <=> (2R,3S)-3-Isopropylmalate. alpha-Isopropylmalate <=> 2-Isopropylmaleate + H2O (R03968, EC 4.2.1.33). Catalysed by 3-isopropylmalate/(R)-2-methylmalate dehydratase large subunit: Dfer_3675; 3-isopropylmalate/(R)-2-methylmalate dehydratase small subunit: Dfer_3673. Then: (2R,3S)-3-Isopropylmalate <=> 2-Isopropylmaleate + H2O (R04001, EC 4.2.1.33). Catalysed by 3-isopropylmalate/(R)-2-methylmalate dehydratase large subunit: Dfer_3675; 3-isopropylmalate/(R)-2-methylmalate dehydratase small subunit: Dfer_3673.
(3) (2R,3S)-3-Isopropylmalate => 4-Methyl-2-oxopentanoate. (2R,3S)-3-Isopropylmalate + NAD+ <=> (2S)-2-Isopropyl-3-oxosuccinate + NADH + H+ (R04426, EC 1.1.1.85). Catalysed by 3-isopropylmalate dehydrogenase: Dfer_3671. Then: 4-Methyl-2-oxopentanoate + CO2 <=> (2S)-2-Isopropyl-3-oxosuccinate (R01652). Non-enzymatic.

## Further reactions
- L-Threonine => 2-Oxobutanoate. L-Threonine <=> 2-Oxobutanoate + Ammonia (R00996, EC 4.3.1.19). Catalysed by threonine dehydratase: Dfer_3678.
- 3-Methyl-2-oxobutanoic acid <=> L-Valine. L-Valine + Pyruvate <=> 3-Methyl-2-oxobutanoic acid + L-Alanine (R01215, EC 2.6.1.66). Catalysed by alanine-synthesizing transaminase: Dfer_2723.
- L-Leucine <=> 4-Methyl-2-oxopentanoate. L-Leucine + 2-Oxoglutarate <=> 4-Methyl-2-oxopentanoate + L-Glutamate (R01090, EC 2.6.1.42). Catalysed by branched-chain amino acid aminotransferase: Dfer_3303.

## Modules complete in this genome
- Valine/isoleucine biosynthesis, pyruvate => valine / 2-oxobutanoate => isoleucine (M00019)
- Isoleucine biosynthesis, pyruvate => 2-oxobutanoate (M00535)
- Isoleucine biosynthesis, threonine => 2-oxobutanoate => isoleucine (M00570)
- Leucine biosynthesis, 2-oxoisovalerate => 2-oxoisocaproate (M00432)
